A pathway in Sus scrofa.

Steps of the pathway (the order is not curated; it follows the arrows of the diagram):
1. [Cell Adhesion] is linked to NOTCH non-canonical targets
2. Ligands (DLL4, JAG2, JAG1, DLL3, DLK1, DLK2, MFAP1, DLL1, MFAP2, CNTN6, DNER) binds (NOTCH3, NOTCH1, NOTCH2, NOTCH4)
3. (NOTCH3, NOTCH1, NOTCH2, NOTCH4) modifies NICD (promoted by (PSEN2, PSEN1), ADAM10)
4. NICD -> NICD (MAML2:RBPJ:MAML1:MAML3 complex)
5. NICD -> NICD (CHUK)
6. NICD -> NICD (LEF1)
7. NICD -> NICD (RRAS)
8. NICD (MAML2:RBPJ:MAML1:MAML3 complex) -> Canonical target genes (HES1, HEY1)
9. NICD (CHUK) -> [NF-kB Pathway]
10. [NF-kB Pathway] is linked to NOTCH non-canonical targets
11. NICD (LEF1) -> [Unknown] [nucleus]
12. [Unknown] [nucleus] is linked to NOTCH non-canonical targets

Gene products (27): MAML2, DLL4, JAG2, JAG1, DLL3, DLK1, RBPJ, HES1, LEF1, DLK2, RRAS, MFAP1, DLL1, PSEN2, MFAP2, CHUK, CNTN6, MAML1, HEY1, DNER, MAML3, PSEN1, ADAM10, NOTCH3, NOTCH1, NOTCH2, NOTCH4

Pathway name: Canonical and non-canonical Notch signaling
Sus scrofa pathway, WikiPathways WP3845
This pathway was inferred from Homo sapiens pathway WP3845.gpml (WP3845_r141035) with a 100.0% conversion rate.
Classified as: signaling pathway; Notch signaling pathway

This pathway is based on figure 1 of "Alteration of Notch signaling in skeletal development and disease" (see bibliography). In the NOTCH signaling pathway, mammals have 11 ligands (JAG, DLL, DLK, etc.) and 4 NOTCH receptors (NOTCH1,2,3,4). The pathway is activated by the interaction between a ligand in a ligand expressing cell and a NOTCH receptor in an adjacent, receptor expressing cell.  At this point, proteases (ADAM10 and PSEN1/2) cleave the intracellular domain (NICD) of the NOTCH protein from the extracellular domain (NECD). In the canonical pathway, NICD travels into the nucleus where it forms a transcription complex with other proteins (RBPJ and MAML1,2,3). This transcriptional complex regulates the transcription of downstream canonical target genes, such as HES1 and HEY1. In the non-canonical pathway, otherwise known as RBPJ-independent NOTCH signaling, NOTCH can activate through R-Ras to promote cell adhesion. Alternatively, NOTCH may interact with IKKa in the NF-kB pathway, or LEF1 in the Wnt pathway.While the role that the canonical NOTCH pathway plays in skeletal biology is well understood, our understanding of the role of the non-canonical pathway remains primitive.

Linked pathways: NF-kB Pathway; Unknown; Cell Adhesion
Diagram labels: Signal receiving cell; Signal sending cell; Nucleus; Cytoplasm
Notes on components:
- [Unknown]: Identifier Not Found
- [Cell Adhesion]: Identifier Not Found
References:
- Tao J et al. (2010) Alteration of Notch signaling in skeletal development and disease. Ann N Y Acad Sci. PMID 20392245